EMBL GEMs Alkanindiges illinoisensis DSM 15370: Amino acids and related molecules
Organism: Alkanindiges illinoisensis DSM 15370
3 reactions and 2 genes.
The model file names no subsystems; reactions are grouped by the subsystem or pathway that their identifiers have in BiGG, VMH, KEGG or MetaCyc, so a group may be only a fragment of its pathway.

1. Histidinol phosphate transaminase, EC 2.6.1.9
   L-Glutamate + 3-(Imidazol-4-yl)-2-oxopropyl phosphate => 2-Oxoglutarate + H+ + L-Histidinol phosphate  (cytosol)
   Genes: WP_034279189.1

2. L methionine S oxide reductase  trdrd, EC 1.8.4.13, 1.8.4.14
   Reduced thioredoxin + L Methionine S oxide => H2O + L-Methionine + Oxidized thioredoxin  (cytosol)
   Genes: WP_026471199.1

3. L methionine S oxide reductase  H2O2
   Hydrogen peroxide + L-Methionine => H2O + L Methionine S oxide  (cytosol)
   Genes: WP_026471199.1

Genes: WP_034279189.1, WP_026471199.1